L-lysine biosynthesis via DAP pathway in Brevibacillus nitrificans

Class: Amino-acid biosynthesis. Proteins placed by automatic annotation (unreviewed entries).

Sub-pathway: (S)-tetrahydrodipicolinate from L-aspartate
Step 1 of 4: aspartate kinase (EC 2.7.2.4). Genes: EDM59_27905 (A0A3M8CTE2), EDM59_17045 (A0A3M8DAA2), EDM59_10555 (A0A3M8DF42), dapG (EDM59_03250, A0A3M8DJ67)
  L-aspartate + ATP = 4-phospho-L-aspartate + ADP [RHEA:23776]
Step 2 of 4: aspartate-semialdehyde dehydrogenase (EC 1.2.1.11). Genes: asd (EDM59_03245, A0A3M8DKZ9)
  L-aspartate 4-semialdehyde + phosphate + NADP(+) = 4-phospho-L-aspartate + NADPH + H(+) [RHEA:24284]
Step 3 of 4: 4-hydroxy-tetrahydrodipicolinate synthase (EC 4.3.3.7). Genes: dapA (EDM59_13800, A0A3M8D6R0), dapA (EDM59_03255, A0A3M8DJD5)
  L-aspartate 4-semialdehyde + pyruvate = (2S,4S)-4-hydroxy-2,3,4,5-tetrahydrodipicolinate + H2O + H(+) [RHEA:34171]
Step 4 of 4: 4-hydroxy-tetrahydrodipicolinate reductase (EC 1.17.1.8). Genes: dapB (EDM59_07655, A0A3M8DLN0)
  (S)-2,3,4,5-tetrahydrodipicolinate + NADP(+) + H2O = (2S,4S)-4-hydroxy-2,3,4,5-tetrahydrodipicolinate + NADPH + H(+) [RHEA:35331]
  (S)-2,3,4,5-tetrahydrodipicolinate + NAD(+) + H2O = (2S,4S)-4-hydroxy-2,3,4,5-tetrahydrodipicolinate + NADH + H(+) [RHEA:35323]

Sub-pathway: LL-2,6-diaminopimelate from (S)-tetrahydrodipicolinate (acetylase route)
Step 1 of 3: tetrahydrodipicolinate N-acetyltransferase (EC 2.3.1.89). Genes: dapD (EDM59_00705, A0A3M8DS04)
  (S)-2,3,4,5-tetrahydrodipicolinate + acetyl-CoA + H2O = L-2-acetamido-6-oxoheptanedioate + CoA [RHEA:13085]
Step 3 of 3: N-acetyldiaminopimelate deacetylase (EC 3.5.1.47). Genes: EDM59_00695 (A0A3M8DS08)
  N-acetyl-(2S,6S)-2,6-diaminopimelate + H2O = (2S,6S)-2,6-diaminopimelate + acetate [RHEA:20405]

Sub-pathway: LL-2,6-diaminopimelate from (S)-tetrahydrodipicolinate (succinylase route)
Step 3 of 3: succinyl-diaminopimelate desuccinylase (EC 3.5.1.18). Genes: EDM59_25065 (A0A3M8CYU2), EDM59_05595 (A0A3M8DKL8), EDM59_07170 (A0A3M8DLE6)
  N-succinyl-(2S,6S)-2,6-diaminopimelate + H2O = (2S,6S)-2,6-diaminopimelate + succinate [RHEA:22608]

Sub-pathway: DL-2,6-diaminopimelate from LL-2,6-diaminopimelate
Step 1 of 1: diaminopimelate epimerase (EC 5.1.1.7). Genes: dapF (EDM59_25595, A0A3M8CY42)
  (2S,6S)-2,6-diaminopimelate = meso-2,6-diaminopimelate [RHEA:15393]

Sub-pathway: L-lysine from DL-2,6-diaminopimelate
Step 1 of 1: diaminopimelate decarboxylase (EC 4.1.1.20). Genes: lysA (EDM59_08120, A0A3M8DNJ7)
  meso-2,6-diaminopimelate + H(+) = L-lysine + CO2 [RHEA:15101]
